Organism: Lactuca sativa
Source: MapMan bin assignment (PLAZA 5.0)

Genes assigned to this bin (1):
- Lsat_1_v5_gn_3_140700

MapMan bin: Vesicle trafficking > post-Golgi trafficking > vesicle tethering > HOPS/CORVET tethering complexes > CORVET-specific component VPS8
Identifier: 22.3.4.9.8
Parent bin: Vesicle trafficking > post-Golgi trafficking > vesicle tethering > HOPS/CORVET tethering complexes
